Organism: Asparagus officinalis
Source: MapMan bin assignment (PLAZA 5.0)

Genes assigned to this bin (4):
evm.TU.AsparagusV1_10.542.V1.1, evm.TU.AsparagusV1_02.399.V1.1, evm.TU.AsparagusV1_05.3191.V1.1, evm.TU.AsparagusV1_01.163.V1.1

MapMan bin: Protein modification > phosphorylation > protein tyrosine phosphatase (PTP) superfamily > atypical PTP phosphatase (PFA-DSP)
Identifier: 18.4.24.4
Parent bin: Protein modification > phosphorylation > protein tyrosine phosphatase (PTP) superfamily
